AGORA2 Leptotrichia hofstadii DSM 21651: Citric acid cycle
Organism: Leptotrichia hofstadii DSM 21651
15 reactions and 4 genes.
Reactions are grouped by the subsystem they have in other AGORA2 strains.

1. aconitase (half-reaction A, Citrate hydro-lyase) (ACONTa), EC 4.2.1.3
   Citrate <=> cis-Aconitate + Water  (cytoplasm)
   Genes: unknown gene and G402_RS0108715

2. aconitase (half-reaction B, Isocitrate hydro-lyase) (ACONTb), EC 4.2.1.3
   cis-Aconitate + Water <=> Isocitrate  (cytoplasm)
   Genes: G402_RS0108715 and unknown gene

3. isocitrate dehydrogenase NAD (ICDHx), EC 1.1.1.41
   Isocitrate + Nicotinamide adenine dinucleotide <=> 2-Oxoglutarate + Carbon dioxide + Nicotinamide adenine dinucleotide - reduced  (cytoplasm)
   Genes: G402_RS0108710

4. isocitrate dehydrogenase (NADP) (ICDHyr), EC 1.1.1.42
   Isocitrate + Nicotinamide adenine dinucleotide phosphate <=> 2-Oxoglutarate + Carbon dioxide + Nicotinamide adenine dinucleotide phosphate - reduced  (cytoplasm)

5. Oxaloacetate synthase, reversible (OAASr), EC 2.3.3.1, 2.3.3.3, 4.1.3.7
   Citrate + Coenzyme A + proton <=> Acetyl-CoA + Water + Oxaloacetate  (cytoplasm)
   Genes: G402_RS0108705

6. Malate Dehydrogenase (MDH), EC 1.1.1.299, 1.1.1.37
   L-malate + Nicotinamide adenine dinucleotide <=> proton + Nicotinamide adenine dinucleotide - reduced + Oxaloacetate  (cytoplasm)

7. phosphoenolpyruvate carboxykinase (PPCK), EC 4.1.1.49
   ATP + Oxaloacetate => ADP + Carbon dioxide + Phosphoenolpyruvate  (cytoplasm)

8. succinate dehyrdogenase (SUCD4), EC 1.3.99.1
   Flavin adenine dinucleotide reduced + Ubiquinone-8 <=> Flavin adenine dinucleotide oxidized + Ubiquinol-8  (cytoplasm)

9. fumarate reductase (FRD2), EC 1.3.99.1
   Fumarate + Menaquinol 8 => Menaquinone 8 + Succinate  (cytoplasm)

10. succinate dehydrogenase (SUCD1), EC 1.3.5.2
   Flavin adenine dinucleotide oxidized + Succinate <=> Flavin adenine dinucleotide reduced + Fumarate  (cytoplasm)

11. fumarate reductase (FRD3), EC 1.3.99.1
   2-Demethylmenaquinol 8 + Fumarate => 2-Demethylmenaquinone 8 + Succinate  (cytoplasm)

12. succinate dehydrogenase (irreversible) (SUCDi), EC 1.3.5.2
   Ubiquinone-8 + Succinate => Fumarate + Ubiquinol-8  (cytoplasm)

13. fumarate reductase (FRD7), EC 1.3.99.1
   Fumarate + Ubiquinol-8 => Ubiquinone-8 + Succinate  (cytoplasm)

14. Fumarase (FUM), EC 4.2.1.2
   Fumarate + Water <=> L-malate  (cytoplasm)

15. malic enzyme (NAD) (ME1), EC 1.1.1.38
   L-malate + Nicotinamide adenine dinucleotide => Carbon dioxide + Nicotinamide adenine dinucleotide - reduced + Pyruvate  (cytoplasm)
   Genes: G402_RS0107400